fatty acid biosynthesis initiation I

Organism: Zea mays CML247
Source: MaizeGDB_E2P2_CML247 E2P2 pathway table (computationally predicted pathway/genome database)

Identifier: PWY-4381
Synonyms: de novo fatty acid biosynthesis, initial reactions; fatty acid biosynthesis initiation (bacteria and plants)
Pathway class: Fatty Acid Biosynthesis Initiation
Linked pathways: an acetoacetyl-[acp] -> palmitate biosynthesis II (bacteria and plants) -> fatty acid elongation -- saturated; acetyl-CoA -> pyruvate decarboxylation to acetyl CoA
Evidence in the reference record: experimental

Summary (from the reference record of this pathway):
Plant fatty acids are synthesized mainly in leaf mesophyll cells, seeds, and oil-accumulating fruits. The process occurs mainly in plastids, although mitochondria are also capable of synthesizing fatty acids [PMID 14660674]. The initial condensation of an acetyl group and a malonyl group to give rise to acetoacetyl-ACP is carried out by the condensing enzyme β-ketoacyl-[acp] synthase III. This plant enzyme specifically uses a malonyl-[acp] and acetyl-CoA. There is no evidence for the existence of a other enzymes capable of using acetyl-ACP, as seen in bacteria (see superpathway of fatty acid biosynthesis initiation) [PMID 12624762]. acetyl-CoA carboxylase complex is the controlling point for the flux of carbon into lipids. It is a biotin-containing multi-enzyme complex with two activities, biotin carboxylase and carboxyl transferase, catalyzing two half reactions condensing HCO3- with acetyl-CoA to yield malonyl-CoA: 1) a [biotin carboxyl-carrier-protein dimer]-N6-biotinyl-L-lysine + hydrogen carbonate + ATP => phosphate + a [carboxyl-carrier protein dimer]-N6-carboxybiotinyl-L-lysine + ADP + H+ (biotin carboxylase) 2) acetyl-CoA + a [carboxyl-carrier protein dimer]-N6-carboxybiotinyl-L-lysine => malonyl-CoA + a [biotin carboxyl-carrier-protein dimer]-N6-biotinyl-L-lysine (carboxyl transferase) Plants generally have two isoforms of acetyl-CoA carboxylase, the heteromeric form and the homomeric form. The heteromeric form (seen here) is plastid-localized and is involved in fatty acid biosynthesis. The homomeric form is cytosolic and is involved in very-long-chain fatty acid biosynthesis and synthesis of flavonoids.

Steps:
1. acetyl-CoA + a [carboxyl-carrier protein dimer]-N6-carboxybiotinyl-L-lysine => malonyl-CoA + a [biotin carboxyl-carrier-protein dimer]-N6-biotinyl-L-lysine (EC 2.1.3.15; RXN0-5055)
   no enzyme is linked to this step in the database
2. malonyl-CoA + a soluble [acyl-carrier protein] => coenzyme A + a malonyl-[acp] (EC 2.3.1.39; MALONYL-COA-ACP-TRANSACYL-RXN)
   no enzyme is linked to this step in the database
3. acetyl-CoA + a malonyl-[acp] + H+ => an acetoacetyl-[acp] + coenzyme A + CO2 (EC 2.3.1.180; 2.3.1.180-RXN)
   enzyme: beta-ketoacyl-[acyl-carrier-protein] synthase III, encoded by Zm00023ab071060, Zm00023ab089030, Zm00023ab418440, Zm00023ab444780

Genes (4): Zm00023ab071060, Zm00023ab089030, Zm00023ab418440, Zm00023ab444780
